UDP-alpha-D-glucuronate biosynthesis in Rhodoplanes elegans

Class: Nucleotide-sugar biosynthesis. Proteins placed by automatic annotation (unreviewed entries).

Sub-pathway: UDP-alpha-D-glucuronate from UDP-alpha-D-glucose
Step 1 of 1: UDP-glucose 6-dehydrogenase (EC 1.1.1.22). Genes: CH338_18045 (A0A327KDS8)
  UDP-alpha-D-glucose + 2 NAD(+) + H2O = UDP-alpha-D-glucuronate + 2 NADH + 3 H(+) [RHEA:23596]
